L-lysine biosynthesis via DAP pathway in Brachybacterium endophyticum

Class: Amino-acid biosynthesis. Proteins placed by automatic annotation (unreviewed entries).

Sub-pathway: (S)-tetrahydrodipicolinate from L-aspartate
Step 1 of 4: aspartate kinase (EC 2.7.2.4). Genes: DEO23_04845 (A0A2U2RKC3)
  L-aspartate + ATP = 4-phospho-L-aspartate + ADP [RHEA:23776]
Step 2 of 4: aspartate-semialdehyde dehydrogenase (EC 1.2.1.11). Genes: asd (DEO23_04850, A0A2U2RKB7)
  L-aspartate 4-semialdehyde + phosphate + NADP(+) = 4-phospho-L-aspartate + NADPH + H(+) [RHEA:24284]
Step 3 of 4: 4-hydroxy-tetrahydrodipicolinate synthase (EC 4.3.3.7). Genes: dapA (DEO23_07500, A0A2U2RLK2), dapA (DEO23_01280, A0A2U2RN64)
  L-aspartate 4-semialdehyde + pyruvate = (2S,4S)-4-hydroxy-2,3,4,5-tetrahydrodipicolinate + H2O + H(+) [RHEA:34171]
Step 4 of 4: 4-hydroxy-tetrahydrodipicolinate reductase (EC 1.17.1.8). Genes: dapB (DEO23_07460, A0A2U2RLN9)
  (S)-2,3,4,5-tetrahydrodipicolinate + NADP(+) + H2O = (2S,4S)-4-hydroxy-2,3,4,5-tetrahydrodipicolinate + NADPH + H(+) [RHEA:35331]
  (S)-2,3,4,5-tetrahydrodipicolinate + NAD(+) + H2O = (2S,4S)-4-hydroxy-2,3,4,5-tetrahydrodipicolinate + NADH + H(+) [RHEA:35323]

Sub-pathway: LL-2,6-diaminopimelate from (S)-tetrahydrodipicolinate (succinylase route)
Step 1 of 3: 2,3,4,5-tetrahydropyridine-2,6-dicarboxylate N-succinyltransferase (EC 2.3.1.117). Genes: dapD (DEO23_07855, A0A2U2RLV2)
  (S)-2,3,4,5-tetrahydrodipicolinate + succinyl-CoA + H2O = (S)-2-succinylamino-6-oxoheptanedioate + CoA [RHEA:17325]

Sub-pathway: DL-2,6-diaminopimelate from LL-2,6-diaminopimelate
Step 1 of 1: diaminopimelate epimerase (EC 5.1.1.7). Genes: dapF (DEO23_07595, A0A2U2RMP7)
  (2S,6S)-2,6-diaminopimelate = meso-2,6-diaminopimelate [RHEA:15393]

Sub-pathway: L-lysine from DL-2,6-diaminopimelate
Step 1 of 1: diaminopimelate decarboxylase (EC 4.1.1.20). Genes: lysA (DEO23_12375, A0A2U2RHN2)
  meso-2,6-diaminopimelate + H(+) = L-lysine + CO2 [RHEA:15101]
